Zbtb11
Organism: Mus musculus (translated from human by orthology)
Evidence: text mining, prediction, high-throughput screens or automatic expansion of pathway diagrams; not curated as such by hand
Identifier: G5E8B9
Protein name: Zinc finger and BTB domain-containing protein 11

Text-mined or predicted regulation:
Transcription factors without a cited paper, each regulates transcription of Zbtb11: Cebpa, Esr1, Fos, Mitf, Stat1, Tfap2c [PAZAR, DoRothEA confidence D]; Ctcf [ARACNe-GTEx, PAZAR, DoRothEA confidence D]; Ets1 [JASPAR, PAZAR, DoRothEA confidence C]; Jund, Yy1 [ENCODE-proximal]; Zbtb11 [ReMap, DoRothEA confidence D]